One subsystem of EMBL GEMs Tetrasphaera japonica T1 X7, a genome-scale metabolic model of Tetrasphaera japonica T1 X7: 9 reactions and 15 genes.
The model file names no subsystems; reactions are grouped by the subsystem or pathway that their identifiers have in BiGG, VMH, KEGG or MetaCyc, so a group may be only a fragment of its pathway.

- Cys-Gly + H2O → L-Cysteine + Glycine in the cytosol. Alanyl aminopeptidase (cys-gly) (EC 3.4.13.18), encoded by WP_048549594.1 or WP_048552798.1 or WP_083455060.1.
- O-Acetyl-L-serine + Reduced thioredoxin + Thiosulfate ⇌ Acetate + L-Cysteine + H+ + Sulfite + Oxidized thioredoxin in the cytosol. Cysteine synthase  Thiosulfate (EC 2.5.1.47, 2.5.1.49, 4.2.99.8), no gene assigned.
- L-Cysteine + H2O → Hydrogen sulfide + Ammonium + Pyruvate in the cytosol. Cysteine Desulfhydrase (EC 4.4.1.8), encoded by WP_048555192.1.
- O-Acetyl-L-serine + Hydrogen sulfide → Acetate + L-Cysteine + H+ in the cytosol. Cysteine synthase (EC 2.5.1.65), encoded by WP_048554229.1 or WP_048555557.1.
- ATP + GTP + H2O + Sulfate → Adenosine 5'-phosphosulfate + GDP + Phosphate + Diphosphate in the cytosol. Sulfate adenyltransferase (EC 2.7.7.4), encoded by WP_048553496.1 or (WP_048550675.1 and WP_048550676.1).
- Adenosine 5'-phosphosulfate + ATP → ADP + H+ + 3'-Phosphoadenylyl sulfate in the cytosol. Adenylyl-sulfate kinase (EC 2.7.1.25), encoded by WP_083454881.1 or WP_083454932.1 or (WP_048550675.1 and WP_048550676.1).
- 3'-Phosphoadenylyl sulfate + Reduced thioredoxin → 2 H+ + Adenosine 3',5'-bisphosphate + Sulfite + Oxidized thioredoxin in the cytosol. Phosphoadenylyl-sulfate reductase (thioredoxin) (EC 1.8.4.8), encoded by WP_048554833.1 or WP_083455057.1.
- H2O + Adenosine 3',5'-bisphosphate → AMP + Phosphate in the cytosol. 3',5'-bisphosphate nucleotidase (EC 3.1.3.7), encoded by WP_048555291.1.
- Acetyl-CoA + L-Serine ⇌ O-Acetyl-L-serine + Coenzyme A in the cytosol. Serine O-acetyltransferase (EC 2.3.1.30), encoded by WP_048554384.1.

Subsystem: Cysteine Metabolism